A KEGG organism pathway
Organism: Colius striatus (speckled mousebird) (Eukaryotes > Animals > Birds > other Telluraves)
Projected from a reference pathway through KEGG orthologs, so not all of it need apply to this organism.

[Reaction sequence 1]
1. (GlcNAc)3 (Man)5 (Asn)1 => (GlcNAc)3 (Man)3 (Asn)1. G00013 + 2 H2O <=> G00014 + 2 alpha-D-Mannose (R05984, EC 3.2.1.114). Catalysed by alpha-mannosidase II: MAN2A1 (104553919).
2. (GlcNAc)3 (Man)3 (Asn)1 => (GlcNAc)4 (Man)3 (Asn)1. UDP-N-acetyl-D-glucosamine + G00014 <=> UDP + G00015 (R05985, EC 2.4.1.143). Catalysed by alpha-1,6-mannosyl-glycoprotein beta-1,2-N-acetylglucosaminyltransferase: MGAT2 (104560725).
3. (GlcNAc)4 (Man)3 (Asn)1 => (GlcNAc)5 (Man)3 (Asn)1. UDP-N-acetyl-D-glucosamine + G00015 <=> UDP + G00019 (R05986, EC 2.4.1.144). Catalysed by beta-1,4-mannosyl-glycoprotein beta-1,4-N-acetylglucosaminyltransferase: MGAT3 (104562193).
4. From the product of step 2: (GlcNAc)4 (Man)3 (Asn)1 => (GlcNAc)5 (Man)3 (Asn)1. UDP-N-acetyl-D-glucosamine + G00015 <=> UDP + G00020 (R05987, EC 2.4.1.145). Catalysed by alpha-1,3-mannosylglycoprotein beta-1,4-N-acetylglucosaminyltransferase A/B: MGAT4A (104550574), MGAT4D (104550697), MGAT4B (104563288).
5. (GlcNAc)5 (Man)3 (Asn)1 => (GlcNAc)6 (Man)3 (Asn)1. UDP-N-acetyl-D-glucosamine + G00020 <=> UDP + G00021 (R05991, EC 2.4.1.155). Catalysed by alpha-1,3(6)-mannosylglycoprotein beta-1,6-N-acetyl-glucosaminyltransferase: MGAT5 (104550915); mannosyl alpha-1,6-glycoprotein beta-1,6-N-acetyl-glucosaminyltransferase, isozyme B: MGAT5B (104554406).
6. (GlcNAc)6 (Man)3 (Asn)1 => (GlcNAc)7 (Man)3 (Asn)1. UDP-N-acetyl-D-glucosamine + G00021 <=> UDP + G00022 (R05992, EC 2.4.1.201). Catalysed by alpha-1,3-mannosylglycoprotein beta-1,4-N-acetylglucosaminyltransferase C: MGAT4C (104553832), 104558892.
7. From the product of step 2: (GlcNAc)4 (Man)3 (Asn)1 => Core fucose. GDP-L-fucose + G00015 <=> GDP + Core fucose (R05988, EC 2.4.1.68). Catalysed by glycoprotein 6-alpha-L-fucosyltransferase: FUT8 (104563479).
8. Core fucose => (Gal)2 (GlcNAc)4 (LFuc)1 (Man)3 (Asn)1. 2 UDP-D-galactose + Core fucose <=> 2 UDP + G00017 (R05989, EC 2.4.1.38). Catalysed by beta-1,4-galactosyltransferase 1: B4GALT1 (104558467); beta-1,4-galactosyltransferase 3: B4GALT3 (104554733).
9. (Gal)2 (GlcNAc)4 (LFuc)1 (Man)3 (Asn)1 => DS 3. 2 CMP-N-acetylneuraminate + G00017 <=> 2 CMP + DS 3 (R05990, EC 2.4.3.1). Catalysed by beta-galactoside alpha-2,6-sialyltransferase (sialyltransferase 1): ST6GAL1 (104549627).

[Reaction sequence 2 (genes listed for only part of it)]
1. Dolichyl phosphate => N-Acetyl-D-glucosaminyldiphosphodolichol. UDP-N-acetyl-alpha-D-glucosamine + Dolichyl phosphate <=> UMP + N-Acetyl-D-glucosaminyldiphosphodolichol (R05969, EC 2.7.8.15). Catalysed by UDP-N-acetylglucosamine--dolichyl-phosphate N-acetylglucosaminephosphotransferase: DPAGT1 (104553990).
2. N-Acetyl-D-glucosaminyldiphosphodolichol => N,N'-Chitobiosyldiphosphodolichol. UDP-N-acetyl-D-glucosamine + N-Acetyl-D-glucosaminyldiphosphodolichol <=> UDP + N,N'-Chitobiosyldiphosphodolichol (R05970, EC 2.4.1.141). Catalysed by beta-1,4-N-acetylglucosaminyltransferase: ALG13 (104561580); beta-1,4-N-acetylglucosaminyltransferase: ALG14 (104561428).
3. N,N'-Chitobiosyldiphosphodolichol => (GlcNAc)2 (Man)1 (PP-Dol)1. GDP-D-mannose + N,N'-Chitobiosyldiphosphodolichol <=> GDP + G00003 (R05972, EC 2.4.1.142). Catalysed by beta-1,4-mannosyltransferase: ALG1 (104550033).
4. (GlcNAc)2 (Man)1 (PP-Dol)1 => (GlcNAc)2 (Man)2 (PP-Dol)1. GDP-D-mannose + G00003 <=> GDP + G00004 (R05973, EC 2.4.1.132). Catalysed by alpha-1,3/alpha-1,6-mannosyltransferase: ALG2 (104559755).
5. (GlcNAc)2 (Man)2 (PP-Dol)1 => (GlcNAc)2 (Man)3 (PP-Dol)1. GDP-D-mannose + G00004 <=> GDP + G00005 (R06238, EC 2.4.1.257). Catalysed by alpha-1,3/alpha-1,6-mannosyltransferase: ALG2.
6. (GlcNAc)2 (Man)3 (PP-Dol)1 => (GlcNAc)2 (Man)4 (PP-Dol)1. G00005 + GDP-D-mannose <=> G10526 + GDP (R06127, EC 2.4.1.131). Catalysed by alpha-1,2-mannosyltransferase: ALG11 (104551861).
7. (GlcNAc)2 (Man)4 (PP-Dol)1 => (GlcNAc)2 (Man)5 (PP-Dol)1. G10526 + GDP-D-mannose <=> G00006 + GDP (R06128, EC 2.4.1.131). Catalysed by alpha-1,2-mannosyltransferase: ALG11.
8. (GlcNAc)2 (Man)5 (PP-Dol)1 => (GlcNAc)2 (Man)6 (PP-Dol)1. Reaction R06258. No gene is listed for this step.
9. (GlcNAc)2 (Man)6 (PP-Dol)1 => (GlcNAc)2 (Man)7 (PP-Dol)1. Dolichyl phosphate D-mannose + G10595 <=> Dolichyl phosphate + G10596 (R06259, EC 2.4.1.259). Catalysed by alpha-1,2-mannosyltransferase: ALG9 (104553834).
10. (GlcNAc)2 (Man)7 (PP-Dol)1 => (GlcNAc)2 (Man)8 (PP-Dol)1. Dolichyl phosphate D-mannose + G10596 <=> Dolichyl phosphate + G10597 (R06260, EC 2.4.1.260). Catalysed by alpha-1,6-mannosyltransferase: ALG12 (104556137).
11. (GlcNAc)2 (Man)8 (PP-Dol)1 => (GlcNAc)2 (Man)9 (PP-Dol)1. Dolichyl phosphate D-mannose + G10597 <=> Dolichyl phosphate + G00007 (R06261, EC 2.4.1.261). Catalysed by alpha-1,2-mannosyltransferase: ALG9.
12. From the substrate of step 1: Dolichyl phosphate => Dolichyl beta-D-glucosyl phosphate. UDP-glucose + Dolichyl phosphate <=> UDP + Dolichyl beta-D-glucosyl phosphate (R01005, EC 2.4.1.117). Catalysed by dolichyl-phosphate beta-glucosyltransferase: ALG5 (104557364).
13. Dolichyl beta-D-glucosyl phosphate + (GlcNAc)2 (Man)9 (PP-Dol)1 => (Glc)1 (GlcNAc)2 (Man)9 (PP-Dol)1. Reaction R06262. No gene is listed for this step.
14. (Glc)1 (GlcNAc)2 (Man)9 (PP-Dol)1 => (Glc)2 (GlcNAc)2 (Man)9 (PP-Dol)1. Dolichyl D-glucosyl phosphate + G10598 <=> Dolichyl phosphate + G10599 (R06263, EC 2.4.1.265). Catalysed by alpha-1,3-glucosyltransferase: ALG8 (104552736).
15. (Glc)2 (GlcNAc)2 (Man)9 (PP-Dol)1 => (Glc)3 (GlcNAc)2 (Man)9 (PP-Dol)1. Dolichyl D-glucosyl phosphate + G10599 <=> Dolichyl phosphate + G00008 (R06264, EC 2.4.1.256). Catalysed by alpha-1,2-glucosyltransferase: ALG10 (104549801).

[Further reactions]
- (GlcNAc)2 (Man)9 (Asn)1 => (GlcNAc)2 (Man)8 (Asn)1. H2O + G00011 <=> D-Mannose + G10694 (R06722, EC 3.2.1.209). Catalysed by endoplasmic reticulum Man9GlcNAc2 1,2-alpha-mannosidase: MAN1B1 (104562552).
- (GlcNAc)2 (Man)8 (Asn)1 => (GlcNAc)2 (Man)5 (Asn)1. G10694 + 3 H2O <=> G00012 + 3 D-Mannose (R12479, EC 3.2.1.113). Catalysed by mannosyl-oligosaccharide alpha-1,2-mannosidase: MAN1C1 (104550981), MAN1A2 (104558364).
- (Glc)3 (GlcNAc)2 (Man)9 (PP-Dol)1 + Protein asparagine => Dolichyl diphosphate + (Glc)3 (GlcNAc)2 (Man)9 (Asn)1. Protein asparagine + G00008 <=> Dolichyl diphosphate + G00009 (R05976, EC 2.4.99.18). Catalysed by dolichyl-diphosphooligosaccharide---protein glycosyltransferase: STT3A (104557831); dolichyl-diphosphooligosaccharide---protein glycosyltransferase subunit 1 (ribophorin I): RPN1 (104550338); dolichyl-diphosphooligosaccharide---protein glycosyltransferase subunit 2 (ribophorin II): RPN2 (104556160); dolichyl-diphosphooligosaccharide---protein glycosyltransferase subunit DDOST/WBP1: DDOST (104558613); dolichyl-diphosphooligosaccharide---protein glycosyltransferase subunit MAGT1/TUSC3: MAGT1 (104560013); oligosaccharyltransferase complex subunit OSTC: OSTC (104553202).
- Dolichol => Dolichyl phosphate. CTP + Dolichol <=> CDP + Dolichyl phosphate (R01018, EC 2.7.1.108). Catalysed by dolichol kinase: DOLK (104554821).
- GDP-mannose + Dolichyl phosphate => Dolichyl phosphate D-mannose. GDP-mannose + Dolichyl phosphate <=> GDP + Dolichyl phosphate D-mannose (R01009, EC 2.4.1.83). Catalysed by dolichol-phosphate mannosyltransferase: DPM1 (104550849); dolichol phosphate-mannose biosynthesis regulatory protein: DPM2 (104563709).
- Dolichyl diphosphate => Dolichyl phosphate. Dolichyl diphosphate + H2O <=> Dolichyl phosphate + Orthophosphate (R01004, EC 3.6.1.43). Catalysed by dolichyldiphosphatase: DOLPP1 (104559559).
- Polyprenol => Dolichol. Dolichol + NADP+ <=> Polyprenol + NADPH + H+ (R12299, EC 1.3.1.94). Catalysed by 3-oxo-5-alpha-steroid 4-dehydrogenase 3 / polyprenol reductase: SRD5A3 (104551479).
- ditrans,polycis-Polyprenal => Dolichal. Dolichal + NADP+ <=> ditrans,polycis-Polyprenal + NADPH + H+ (R13444, EC 1.3.1.94). Catalysed by 3-oxo-5-alpha-steroid 4-dehydrogenase 3 / polyprenol reductase: SRD5A3.

[Interactions and regulation (reference wiring, genes placed by orthology)]
- MAN1B1 is linked to MAN1C1/MAN1A2 (relation type not given).

[Other genes on the map]
- ST6GAL2 (104558276): beta-galactoside alpha-2,6-sialyltransferase 2 [K00779; EC 2.4.3.1]

This pathway is N-Glycan biosynthesis - Colius striatus (speckled mousebird).
KEGG pathway csti00510
Class: Metabolism > Glycan biosynthesis and metabolism

N-glycans or asparagine-linked glycans are major constituents of glycoproteins in eukaryotes. N-glycans are covalently attached to asparagine with the consensus sequence of Asn-X-Ser/Thr by an N-glycosidic bond, GlcNAc b1- Asn. Biosynthesis of N-glycans begins on the cytoplasmic face of the ER membrane with the transferase reaction of UDP-GlcNAc and the lipid-like precursor P-Dol (dolichol phosphate) to generate GlcNAc a1- PP-Dol. After sequential addition of monosaccharides by ALG glycosyltransferases, the N-glycan precursor is attached by the OST (oligosaccharyltransferase) complex to the polypeptide chain that is being synthesized and translocated through the ER membrane. The protein-bound N-glycan precursor is subsequently trimmed, extended, and modified in the ER and Golgi by a complex series of reactions catalyzed by membrane-bound glycosidases and glycosyltransferases. N-glycans thus synthesized are classified into three types: high-mannose type, complex type, and hybrid type. Defects in N-glycan biosynthesis lead to a variety of human diseases known as congenital disorders of glycosylation.

[Modules complete in this genome]
- N-glycan biosynthesis, complex type (M00075)
